Organism: Malus domestica
Source: PlantRegMap
Method: promoter scan with the factor's binding motif, no further support

Genes with the motif in their promoter (739):
MDP0000320563 MDP0000174734 MDP0000150140 MDP0000149068 MDP0000197172 MDP0000675528 MDP0000845901 MDP0000221634 MDP0000156569 MDP0000133636 MDP0000166773 MDP0000224263 MDP0000280067 MDP0000359154 MDP0000730107 MDP0000260771 MDP0000707123 MDP0000333294 MDP0000313504 MDP0000230600 MDP0000897211 MDP0000295841 MDP0000317978 MDP0000158139 MDP0000329401
MDP0000210484 MDP0000506991 MDP0000320566 MDP0000906258 MDP0000259992 MDP0000141961 MDP0000170632 MDP0000277290 MDP0000874759 MDP0000170061 MDP0000254363 MDP0000129661 MDP0000249299 MDP0000889818 MDP0000322402 MDP0000235031 MDP0000311320 MDP0000503107 MDP0000862126 MDP0000320747 MDP0000148472 MDP0000192997 MDP0000195491 MDP0000180376 MDP0000360253
MDP0000260992 MDP0000636990 MDP0000728025 MDP0000319447 MDP0000619822 MDP0000229285 MDP0000208604 MDP0000312690 MDP0000262469 MDP0000196734 MDP0000331969 MDP0000260453 MDP0000129945 MDP0000349798 MDP0000167758 MDP0000351370 MDP0000446928 MDP0000275189 MDP0000239508 MDP0000939408 MDP0000213799 MDP0000268313 MDP0000181379 MDP0000757569 MDP0000345066
MDP0000180465 MDP0000247970 MDP0000319942 MDP0000768504 MDP0000266393 MDP0000783760 MDP0000250853 MDP0000406512 MDP0000314767 MDP0000527493 MDP0000309530 MDP0000289705 MDP0000564069 MDP0000269612 MDP0000157315 MDP0000213588 MDP0000319248 MDP0000231962 MDP0000250523 MDP0000288837 MDP0000262916 MDP0000648253 MDP0000233448 MDP0000124454 MDP0000127973
MDP0000757564 MDP0000359093 MDP0000291837 MDP0000136670 MDP0000259500 MDP0000279907 MDP0000798204 MDP0000847266 MDP0000153790 MDP0000144252 MDP0000274633 MDP0000149930 MDP0000172149 MDP0000285675 MDP0000269031 MDP0000125382 MDP0000287745 MDP0000304533 MDP0000230582 MDP0000200822 MDP0000795789 MDP0000922823 MDP0000281098 MDP0000134018 MDP0000316511
MDP0000304815 MDP0000144737 MDP0000319310 MDP0000281925 MDP0000233741 MDP0000364164 MDP0000437303 MDP0000331176 MDP0000203957 MDP0000224814 MDP0000142092 MDP0000618065 MDP0000326966 MDP0000176225 MDP0000476182 MDP0000118890 MDP0000258621 MDP0000137221 MDP0000870333 MDP0000360251 MDP0000585677 MDP0000305567 MDP0000790026 MDP0000252047 MDP0000620459
MDP0000263704 MDP0000374700 MDP0000339505 MDP0000535372 MDP0000805615 MDP0000858290 MDP0000322624 MDP0000240913 MDP0000196408 MDP0000196222 MDP0000240076 MDP0000587523 MDP0000627103 MDP0000340176 MDP0000820453 MDP0000353436 MDP0000205490 MDP0000158194 MDP0000238718 MDP0000278041 MDP0000775603 MDP0000742567 MDP0000172442 MDP0000223193 MDP0000204011
MDP0000136101 MDP0000235197 MDP0000355395 MDP0000321943 MDP0000142084 MDP0000227235 MDP0000143764 MDP0000272510 MDP0000475121 MDP0000774728 MDP0000241469 MDP0000162759 MDP0000307940 MDP0000250515 MDP0000425909 MDP0000252232 MDP0000460294 MDP0000256300 MDP0000146069 MDP0000299240 MDP0000144908 MDP0000811021 MDP0000911607 MDP0000805485 MDP0000809934
MDP0000202208 MDP0000157312 MDP0000362891 MDP0000200384 MDP0000486532 MDP0000241249 MDP0000150856 MDP0000179516 MDP0000365906 MDP0000243572 MDP0000617016 MDP0000313840 MDP0000246795 MDP0000508628 MDP0000271044 MDP0000302216 MDP0000179804 MDP0000641702 MDP0000428397 MDP0000675875 MDP0000229943 MDP0000230990 MDP0000263824 MDP0000774025 MDP0000129944
MDP0000145032 MDP0000771105 MDP0000223446 MDP0000249929 MDP0000251576 MDP0000234385 MDP0000318592 MDP0000299692 MDP0000306760 MDP0000878449 MDP0000388583 MDP0000189961 MDP0000167856 MDP0000401049 MDP0000212885 MDP0000349570 MDP0000215790 MDP0000188942 MDP0000154371 MDP0000135366 MDP0000267261 MDP0000136757 MDP0000607206 MDP0000238943 MDP0000537798
MDP0000951898 MDP0000139624 MDP0000262449 MDP0000320695 MDP0000410792 MDP0000836043 MDP0000247131 MDP0000637607 MDP0000774110 MDP0000224389 MDP0000166476 MDP0000582214 MDP0000245186 MDP0000179649 MDP0000306332 MDP0000625647 MDP0000263279 MDP0000128517 MDP0000733075 MDP0000704691 MDP0000608429 MDP0000316942 MDP0000175370 MDP0000184487 MDP0000475754
MDP0000245979 MDP0000308812 MDP0000313999 MDP0000725651 MDP0000248005 MDP0000407448 MDP0000899271 MDP0000226062 MDP0000136756 MDP0000270764 MDP0000946260 MDP0000266661 MDP0000459009 MDP0000176250 MDP0000180047 MDP0000708478 MDP0000297301 MDP0000849815 MDP0000266941 MDP0000124281 MDP0000185176 MDP0000818542 MDP0000666725 MDP0000151618 MDP0000120172
MDP0000442505 MDP0000238942 MDP0000426496 MDP0000237587 MDP0000182390 MDP0000187568 MDP0000033699 MDP0000309995 MDP0000206489 MDP0000850250 MDP0000862371 MDP0000692406 MDP0000257091 MDP0000615948 MDP0000179744 MDP0000144321 MDP0000321469 MDP0000498527 MDP0000248951 MDP0000044392 MDP0000245723 MDP0000845788 MDP0000163052 MDP0000256408 MDP0000343055
MDP0000055639 MDP0000246915 MDP0000771204 MDP0000166283 MDP0000525742 MDP0000175650 MDP0000220511 MDP0000274156 MDP0000455689 MDP0000939384 MDP0000342608 MDP0000263167 MDP0000749456 MDP0000546264 MDP0000932789 MDP0000227138 MDP0000588934 MDP0000186395 MDP0000256738 MDP0000261805 MDP0000145498 MDP0000249098 MDP0000603546 MDP0000273795 MDP0000211169
MDP0000201937 MDP0000920793 MDP0000319147 MDP0000317855 MDP0000617637 MDP0000011202 MDP0000207334 MDP0000295300 MDP0000170210 MDP0000605712 MDP0000534197 MDP0000169813 MDP0000310803 MDP0000171228 MDP0000121491 MDP0000215663 MDP0000297459 MDP0000264804 MDP0000452378 MDP0000297698 MDP0000142927 MDP0000333391 MDP0000147052 MDP0000189592 MDP0000776092
MDP0000247551 MDP0000520097 MDP0000761358 MDP0000146863 MDP0000334394 MDP0000302106 MDP0000124197 MDP0000358798 MDP0000843569 MDP0000290121 MDP0000268274 MDP0000497016 MDP0000294868 MDP0000185525 MDP0000302737 MDP0000156226 MDP0000124616 MDP0000322575 MDP0000152842 MDP0000138182 MDP0000297705 MDP0000229178 MDP0000493374 MDP0000499186 MDP0000237883
MDP0000317951 MDP0000188813 MDP0000268541 MDP0000219655 MDP0000302183 MDP0000175037 MDP0000243428 MDP0000613481 MDP0000355396 MDP0000174606 MDP0000316380 MDP0000288251 MDP0000234265 MDP0000267421 MDP0000283556 MDP0000303103 MDP0000737474 MDP0000412237 MDP0000225770 MDP0000352658 MDP0000199883 MDP0000310288 MDP0000610013 MDP0000245405 MDP0000897124
MDP0000324991 MDP0000181490 MDP0000714762 MDP0000487572 MDP0000296476 MDP0000194392 MDP0000190184 MDP0000185853 MDP0000322034 MDP0000862492 MDP0000664836 MDP0000145897 MDP0000876051 MDP0000306123 MDP0000176049 MDP0000119911 MDP0000230641 MDP0000244600 MDP0000212230 MDP0000286851 MDP0000202230 MDP0000139386 MDP0000121675 MDP0000422449 MDP0000161125
MDP0000300667 MDP0000176602 MDP0000208962 MDP0000317403 MDP0000935109 MDP0000238491 MDP0000856971 MDP0000148882 MDP0000309705 MDP0000558687 MDP0000724647 MDP0000176920 MDP0000238522 MDP0000378862 MDP0000356275 MDP0000250071 MDP0000184706 MDP0000793247 MDP0000284794 MDP0000119387 MDP0000315388 MDP0000227815 MDP0000833769 MDP0000265115 MDP0000195138
MDP0000191311 MDP0000452899 MDP0000643327 MDP0000648669 MDP0000617424 MDP0000178612 MDP0000156088 MDP0000215831 MDP0000865313 MDP0000286087 MDP0000358723 MDP0000711760 MDP0000191379 MDP0000171271 MDP0000300610 MDP0000479549 MDP0000312545 MDP0000917315 MDP0000217567 MDP0000215351 MDP0000182943 MDP0000286722 MDP0000880181 MDP0000713248 MDP0000756767
MDP0000902119 MDP0000136922 MDP0000750102 MDP0000412859 MDP0000146893 MDP0000225179 MDP0000296432 MDP0000851389 MDP0000135993 MDP0000337442 MDP0000860505 MDP0000711935 MDP0000276264 MDP0000265345 MDP0000195090 MDP0000899816 MDP0000907178 MDP0000396450 MDP0000231125 MDP0000333935 MDP0000553610 MDP0000913331 MDP0000631106 MDP0000140162 MDP0000354434
MDP0000131657 MDP0000322387 MDP0000314572 MDP0000670960 MDP0000237272 MDP0000233946 MDP0000223250 MDP0000302534 MDP0000187774 MDP0000244172 MDP0000146806 MDP0000277451 MDP0000235822 MDP0000348050 MDP0000929798 MDP0000736852 MDP0000268567 MDP0000177686 MDP0000138292 MDP0000123379 MDP0000324718 MDP0000346074 MDP0000139758 MDP0000119680 MDP0000303910
MDP0000244331 MDP0000340465 MDP0000307957 MDP0000146894 MDP0000278347 MDP0000141327 MDP0000692516 MDP0000218374 MDP0000202911 MDP0000285032 MDP0000259767 MDP0000284910 MDP0000175532 MDP0000119988 MDP0000166124 MDP0000232805 MDP0000843310 MDP0000342113 MDP0000212068 MDP0000574087 MDP0000176356 MDP0000310373 MDP0000260600 MDP0000319815 MDP0000393950
MDP0000430491 MDP0000248589 MDP0000231819 MDP0000502306 MDP0000169812 MDP0000242480 MDP0000178602 MDP0000268658 MDP0000479455 MDP0000864524 MDP0000128632 MDP0000383893 MDP0000289090 MDP0000320845 MDP0000147468 MDP0000222279 MDP0000166425 MDP0000272333 MDP0000229907 MDP0000212239 MDP0000221409 MDP0000783212 MDP0000136839 MDP0000450695 MDP0000354291
MDP0000131486 MDP0000427561 MDP0000516305 MDP0000213482 MDP0000166168 MDP0000290088 MDP0000265832 MDP0000319225 MDP0000234390 MDP0000923954 MDP0000311587 MDP0000172391 MDP0000270463 MDP0000892795 MDP0000237701 MDP0000771242 MDP0000905135 MDP0000153353 MDP0000874875 MDP0000178041 MDP0000420442 MDP0000140166 MDP0000276798 MDP0000763059 MDP0000259287
MDP0000237840 MDP0000151810 MDP0000213393 MDP0000516623 MDP0000292968 MDP0000200882 MDP0000151273 MDP0000281627 MDP0000234764 MDP0000339212 MDP0000297031 MDP0000730693 MDP0000232591 MDP0000203462 MDP0000202192 MDP0000404594 MDP0000530439 MDP0000274659 MDP0000148539 MDP0000780459 MDP0000255915 MDP0000904634 MDP0000280415 MDP0000357836 MDP0000300652
MDP0000235778 MDP0000400817 MDP0000316157 MDP0000626149 MDP0000272485 MDP0000174334 MDP0000266629 MDP0000177256 MDP0000688533 MDP0000309287 MDP0000945111 MDP0000295655 MDP0000423329 MDP0000328448 MDP0000182000 MDP0000405831 MDP0000756173 MDP0000267372 MDP0000199255 MDP0000257775 MDP0000350910 MDP0000255705 MDP0000409495 MDP0000204624 MDP0000454540
MDP0000221966 MDP0000228471 MDP0000545337 MDP0000601086 MDP0000420378 MDP0000759605 MDP0000208167 MDP0000195034 MDP0000814283 MDP0000298528 MDP0000611070 MDP0000312415 MDP0000428281 MDP0000268897 MDP0000305441 MDP0000150144 MDP0000868587 MDP0000156977 MDP0000159212 MDP0000135563 MDP0000209236 MDP0000219689 MDP0000643081 MDP0000127915 MDP0000202093
MDP0000300090 MDP0000146062 MDP0000758050 MDP0000724012 MDP0000311782 MDP0000202670 MDP0000169706 MDP0000475939 MDP0000229238 MDP0000205346 MDP0000282414 MDP0000637236 MDP0000143143 MDP0000501503 MDP0000424234 MDP0000336256 MDP0000521151 MDP0000313145 MDP0000311054 MDP0000196464 MDP0000224544 MDP0000681157 MDP0000238184 MDP0000747420 MDP0000433544
MDP0000195773 MDP0000258286 MDP0000885737 MDP0000761516 MDP0000166921 MDP0000628303 MDP0000668140 MDP0000809280 MDP0000761360 MDP0000291404 MDP0000203958 MDP0000147527 MDP0000126098 MDP0000129244

Regulon: MDP0000191344 targets
